Lipid IV(A) biosynthesis in Draconibacterium sediminis

Class: Glycolipid biosynthesis. Proteins placed by automatic annotation (unreviewed entries).

Sub-pathway: lipid IV(A) from (3R)-3-hydroxytetradecanoyl-[acyl-carrier-protein] and UDP-N-acetyl-alpha-D-glucosamine
Step 2 of 6: UDP-3-O-acyl-N-acetylglucosamine deacetylase (EC 3.5.1.108); 3-hydroxyacyl-[acyl-carrier-protein] dehydratase (EC 4.2.1.59). Genes: lpxC (LH29_17540, A0A0D8J8N6)
  a UDP-3-O-[(3R)-3-hydroxyacyl]-N-acetyl-alpha-D-glucosamine + H2O = a UDP-3-O-[(3R)-3-hydroxyacyl]-alpha-D-glucosamine + acetate [RHEA:67816]
  a (3R)-hydroxyacyl-[ACP] = a (2E)-enoyl-[ACP] + H2O [RHEA:13097]
Step 6 of 6: tetraacyldisaccharide 4'-kinase (EC 2.7.1.130). Genes: lpxK (LH29_22940, A0A0D8J4I0)
  a lipid A disaccharide + ATP = a lipid IVA + ADP + H(+) [RHEA:67840]
